Organism: Erigeron canadensis
Source: MapMan bin assignment (PLAZA 5.0)

Genes assigned to this bin (1):
- ECA233G3917

MapMan bin: External stimuli response > virus > virus infection > resistance factor (BTR1)
Identifier: 26.11.3.2
Parent bin: External stimuli response > virus > virus infection
